D-alanine biosynthesis in Ramlibacter rhizophilus

Class: Amino-acid biosynthesis. Proteins placed by automatic annotation (unreviewed entries).

Sub-pathway: D-alanine from L-alanine
Step 1 of 1: alanine racemase (EC 5.1.1.1). Genes: alr (EZ242_16225, A0A4Z0BF65)
  L-alanine = D-alanine [RHEA:20249]
